RNA processing > RNA export > TREX/THO ribonucleoparticle (RNP) trafficking complex > THO subcomplex > component THOC1/HPR1
Lotus japonicus, MapMan bin assignment (MapMan store resource 543)

Identifier: 16.3.2.1.1
Parent bin: RNA processing > RNA export > TREX/THO ribonucleoparticle (RNP) trafficking complex > THO subcomplex

Genes assigned to this bin (1):
- lotjagi3g1v0107700
